A KEGG organism pathway
Organism: Halobacteriovorax sp. BALOs_7 (Prokaryotes > Bacteria > Bdellovibrionota > Halobacteriovorax)
Derived from the reference map by orthology, which does not show that the pathway is active here.

Reaction sequence 1 (genes listed for only part of it):
(1) D-Fructose 6-phosphate <=> D-Mannose 6-phosphate. D-Mannose 6-phosphate <=> D-Fructose 6-phosphate (R00772, EC 5.3.1.8). Catalysed by mannose-6-phosphate isomerase: BALOs_0539.
(2) D-Mannose 6-phosphate <=> D-Mannose 1-phosphate. Reaction R01818. No gene is listed for this step.
(3) D-Mannose 1-phosphate => GDP-mannose. GTP + D-Mannose 1-phosphate <=> Diphosphate + GDP-mannose (R00885, EC 2.7.7.13). Catalysed by mannose-1-phosphate guanylyltransferase: manC (BALOs_1102).

Further reactions:
* D-Fructose 6-phosphate => D-Fructose 1,6-bisphosphate. ATP + D-Fructose 6-phosphate <=> ADP + D-Fructose 1,6-bisphosphate (R00756, EC 2.7.1.11). Catalysed by 6-phosphofructokinase 1: pfkA (BALOs_2701).
* D-Fructose 1,6-bisphosphate <=> D-Glyceraldehyde 3-phosphate. D-Fructose 1,6-bisphosphate <=> Glycerone phosphate + D-Glyceraldehyde 3-phosphate (R01068, EC 4.1.2.13). Catalysed by fructose-bisphosphate aldolase, class II: BALOs_1242.
* D-Glyceraldehyde 3-phosphate <=> Glycerone phosphate (R01015, EC 5.3.1.1). Catalysed by triosephosphate isomerase (TIM): BALOs_0526.
* D-Fructose 1-phosphate <=> Glycerone phosphate + D-Glyceraldehyde (R02568, EC 4.1.2.13). Catalysed by fructose-bisphosphate aldolase, class II: BALOs_1242.
* D-Allose 6-phosphate <=> D-Allulose 6-phosphate (R09030, EC 5.3.1.6). Catalysed by ribose 5-phosphate isomerase B: rpiB (BALOs_2694).

The pathway described above: Fructose and mannose metabolism - Halobacteriovorax sp. BALOs_7
KEGG pathway hax00051
Class: Metabolism > Carbohydrate metabolism
